Organism: Noviherbaspirillum cavernae. Proteins placed by automatic annotation (unreviewed entries).

Sub-pathway: protoheme from protoporphyrin-IX
Step 1 of 1: protoporphyrin ferrochelatase (EC 4.98.1.1); coproporphyrin ferrochelatase (EC 4.99.1.9). Genes: hemH (D3870_03340, A0A418WY63)
  heme b + 2 H(+) = protoporphyrin IX + Fe(2+) [RHEA:22584]
  Fe-coproporphyrin III + 2 H(+) = coproporphyrin III + Fe(2+) [RHEA:49572]

Not placed at a step:
Other members. Genes: D3870_06115 (A0A418WZY6)

Pathway: protoheme biosynthesis (porphyrin-containing compound metabolism) in Noviherbaspirillum cavernae.
